Organism: Micromonospora coxensis. Proteins placed by automatic annotation (unreviewed entries).

Sub-pathway: D-alanine from L-alanine
Step 1 of 1: alanine racemase (EC 5.1.1.1). Genes: GA0070614_2453 (A0A1C5I9V5)
  L-alanine = D-alanine [RHEA:20249]

Pathway: D-alanine biosynthesis (amino-acid biosynthesis) in Micromonospora coxensis.
